Organism: Acidipropionibacterium virtanenii. Proteins placed by automatic annotation (unreviewed entries).

Member: glycine hydroxymethyltransferase (EC 2.1.2.1). Genes: glyA (JS278_02489, A0A344UWH9)
  (6R)-5,10-methylene-5,6,7,8-tetrahydrofolate + glycine + H2O = (6S)-5,6,7,8-tetrahydrofolate + L-serine [RHEA:15481]
Member: methylenetetrahydrofolate reductase (NADH) (EC 1.5.1.54); methylenetetrahydrofolate reductase [NAD(P)H] (EC 1.5.1.20). Genes: metF (JS278_02067, A0A344UVC1)
  (6S)-5-methyl-5,6,7,8-tetrahydrofolate + NAD(+) = (6R)-5,10-methylene-5,6,7,8-tetrahydrofolate + NADH + H(+) [RHEA:19821]
Member: formate--tetrahydrofolate ligase (EC 6.3.4.3). Genes: fhs (JS278_00097, A0A344UPU6)
  (6S)-5,6,7,8-tetrahydrofolate + formate + ATP = (6R)-10-formyltetrahydrofolate + ADP + phosphate [RHEA:20221]
Member: methylenetetrahydrofolate dehydrogenase (NADP(+)) (EC 1.5.1.5); methenyltetrahydrofolate cyclohydrolase (EC 3.5.4.9). Genes: folD (JS278_01047, A0A344USI2)
  (6R)-5,10-methylene-5,6,7,8-tetrahydrofolate + NADP(+) = (6R)-5,10-methenyltetrahydrofolate + NADPH [RHEA:22812]
  (6R)-5,10-methenyltetrahydrofolate + H2O = (6R)-10-formyltetrahydrofolate + H(+) [RHEA:23700]

Pathway: tetrahydrofolate interconversion (one-carbon metabolism) in Acidipropionibacterium virtanenii.
